S-adenosylmethioninamine biosynthesis in Roseococcus suduntuyensis

Class: Amine and polyamine biosynthesis. Proteins placed by automatic annotation (unreviewed entries).

Sub-pathway: S-adenosylmethioninamine from S-adenosyl-L-methionine
Step 1 of 1: adenosylmethionine decarboxylase (EC 4.1.1.50). Genes: speH (GGQ83_002635, A0A840ADM4)
  S-adenosyl-L-methionine + H(+) = S-adenosyl 3-(methylsulfanyl)propylamine + CO2 [RHEA:15981]
